EMBL GEMs Paenibacillus chitinolyticus NBRC 15660: Transport, Outer Membrane Porin
Organism: Paenibacillus chitinolyticus NBRC 15660
73 reactions and 2 genes.
The model file names no subsystems; reactions are grouped by the subsystem or pathway that their identifiers have in BiGG, VMH, KEGG or MetaCyc, so a group may be only a fragment of its pathway.

- L-alanine-D-glutamate-meso-2,6-diaminoheptanedioate-D-alanine [extracellular space] <-> L-alanine-D-glutamate-meso-2,6-diaminoheptanedioate-D-alanine [periplasm]. LalaDgluMdapDala (pentapeptide) transport via diffusion (extracellular to periplasm), no gene assigned.
- N-Acetyl-D-glucosamine [extracellular space] <-> N-Acetyl-D-glucosamine [periplasm]. N-Acetyl-D-glucosamine transport via diffusion (extracellular to periplasm), no gene assigned.
- Acetate [extracellular space] <-> Acetate [periplasm]. Acetate transport via diffusion (extracellular to periplasm), encoded by motB.
- Adenine [extracellular space] <-> Adenine [periplasm]. Adenine transport via diffusion (extracellular to periplasm), no gene assigned.
- L-Alanine [extracellular space] <-> L-Alanine [periplasm]. L-alanine transport via diffusion (extracellular to periplasm), no gene assigned.
- N-Acetyl-D-glucosamine(anhydrous)N-Acetylmuramic acid [extracellular space] <-> N-Acetyl-D-glucosamine(anhydrous)N-Acetylmuramic acid [periplasm]. GlcNAc-anhMurNAc transport via diffusion (extracellular to periplasm), no gene assigned.
- Arsenite [extracellular space] <-> Arsenite [periplasm]. Arsenite transport via diffusion (extracellular to periplasm), no gene assigned.
- Beta-Alanine [extracellular space] <-> Beta-Alanine [periplasm]. Beta-alanine transport via diffusion (extracellular to periplasm), no gene assigned.
- Butanesulfonate [extracellular space] <-> Butanesulfonate [periplasm]. Butanesulfonate transport via diffusion (extracellular to periplasm), encoded by motB.
- Butyrate (n-C4:0) [extracellular space] <-> Butyrate (n-C4:0) [periplasm]. Butyrate transport via diffusion (extracellular to periplasm), encoded by motB.
- Calcium [extracellular space] <-> Calcium [periplasm]. Calcium (Ca+2) transport via diffusion (extracellular to periplasm) (EC 3.6.3.8), encoded by motB.
- Cadmium [extracellular space] <-> Cadmium [periplasm]. Cadmium (Cd+2) transport via diffusion (extracellular to periplasm), encoded by motB.
- Cys-Gly [extracellular space] <-> Cys-Gly [periplasm]. L-Cysteinylglycine transport via diffusion (extracellular to periplasm), no gene assigned.
- Chloride [extracellular space] <-> Chloride [periplasm]. Chloride (Cl-1) transport via diffusion (extracellular to periplasm), encoded by motB.
- CO2 [extracellular space] <-> CO2 [periplasm]. CO2 transport via diffusion (extracellular to periplasm), encoded by motB.
- Co2+ [extracellular space] <-> Co2+ [periplasm]. Cobalt (Co+2) transport via diffusion (extracellular to periplasm), encoded by motB.
- L-Carnitine [extracellular space] <-> L-Carnitine [periplasm]. L-carnitine transport via diffusion (extracellular to periplasm), no gene assigned.
- Cu2+ [extracellular space] <-> Cu2+ [periplasm]. Copper (Cu+2) transport via diffusion (extracellular to periplasm), encoded by motB.
- L-Cysteine [extracellular space] <-> L-Cysteine [periplasm]. L-cysteine transport via diffusion (extracellular to periplasm), no gene assigned.
- D Arabinose [extracellular space] <-> D Arabinose [periplasm]. D-arabinose transport via diffusion (extracellular to periplasm), encoded by PC41400_RS08695.
- D-Serine [extracellular space] <-> D-Serine [periplasm]. D-serine transport via diffusion (extracellular to periplasm), no gene assigned.
- Ethanesulfonate [extracellular space] <-> Ethanesulfonate [periplasm]. Ethanesulfonate transport via diffusion (extracellular to periplasm), encoded by motB.
- Ethanol [extracellular space] <-> Ethanol [periplasm]. Ethanol transport via diffusion (extracellular to periplasm), encoded by motB.
- Fe2+ [extracellular space] <-> Fe2+ [periplasm]. Iron (II) transport via diffusion (extracellular to periplasm), encoded by motB.
- Formate [extracellular space] <-> Formate [periplasm]. Formate transport via diffusion (extracellular to periplasm), encoded by motB.
- Fructoselysine [extracellular space] <-> Fructoselysine [periplasm]. Fructoselysine transporter via diffusion (extracellular), no gene assigned.
- Sn-Glycero-3-phosphoethanolamine [extracellular space] <-> Sn-Glycero-3-phosphoethanolamine [periplasm]. Glycero-3-phosphoethanolamine transport via diffusion (extracellular to periplasm), no gene assigned.
- D-Galacturonate [extracellular space] <-> D-Galacturonate [periplasm]. D-galacturonate transport via diffusion (extracellular to periplasm), encoded by motB.
- Gamma-butyrobetaine [extracellular space] <-> Gamma-butyrobetaine [periplasm]. Gamma-butyrobetaine transport via diffusion (extracellular to periplasm), no gene assigned.
- D-Glucuronate [extracellular space] <-> D-Glucuronate [periplasm]. D-glucuronat transport via diffusion (extracellular to periplasm), encoded by motB.
- Glycerol [extracellular space] <-> Glycerol [periplasm]. Glycerol transport via diffusion (extracellular to periplasm), encoded by motB.
- Glycine [extracellular space] <-> Glycine [periplasm]. Glycine transport via diffusion (extracellular to periplasm), no gene assigned.
- H2O [extracellular space] <-> H2O [periplasm]. H2O transport via diffusion (extracellular to periplasm), encoded by motB (can also be spontaneous).
- H2 [extracellular space] <-> H2 [periplasm]. Hydrogen transport via diffusion (extracellular to periplasm), encoded by motB.
- Hg2+ [extracellular space] <-> Hg2+ [periplasm]. Mercury (Hg+2) transport via diffusion (extracellular to periplasm), no gene assigned.
- H+ [extracellular space] <-> H+ [periplasm]. Proton transport via diffusion (extracellular to periplasm), encoded by motB.
- Hypoxanthine [extracellular space] <-> Hypoxanthine [periplasm]. Hypoxanthine transport via diffusion (extracellular to periplasm), encoded by motB.
- L-Isoleucine [extracellular space] <-> L-Isoleucine [periplasm]. L-isoleucine transport via diffusion (extracellular to periplasm), encoded by motB.
- Isethionic acid [extracellular space] <-> Isethionic acid [periplasm]. Isethionate transport via diffusion (extracellular to periplasm), encoded by motB.
- Potassium [extracellular space] <-> Potassium [periplasm]. Potassium transport via diffusion (extracellular to periplasm), encoded by motB.
- L-alanine-L-glutamate [extracellular space] <-> L-alanine-L-glutamate [periplasm]. L-alanyl-L-glutamate transport via diffusion (extracellular to periplasm), no gene assigned.
- L-Lysine [extracellular space] <-> L-Lysine [periplasm]. L-lysine transport via diffusion (extracellular to periplasm), encoded by motB.
- Melibiose [extracellular space] <-> Melibiose [periplasm]. Melibiose transport via diffusion (extracellular to periplasm), no gene assigned.
- Methanol [extracellular space] <-> Methanol [periplasm]. Methanol transport via diffusion (extracellular to periplasm), encoded by motB.
- Magnesium [extracellular space] <-> Magnesium [periplasm]. Magnesium (Mg+2) transport via diffusion (extracellular to periplasm), encoded by motB.
- Mn2+ [extracellular space] <-> Mn2+ [periplasm]. Manganese (Mn+2) transport via diffusion (extracellular to periplasm), encoded by motB.
- Molybdate [extracellular space] <-> Molybdate [periplasm]. Molybdate transport via diffusion (extracellular to periplasm), encoded by motB.
- Methanesulfonate [extracellular space] <-> Methanesulfonate [periplasm]. Methanesulfonate transport via diffusion (extracellular to periplasm), encoded by motB.
- Sodium [extracellular space] <-> Sodium [periplasm]. Sodium transport via diffusion (extracellular to periplasm), encoded by motB.
- Ammonium [extracellular space] <-> Ammonium [periplasm]. Ammonia transport via diffusion (extracellular to periplasm), encoded by motB (can also be spontaneous).
- Nickel [extracellular space] <-> Nickel [periplasm]. Nickel transport via diffusion (extracellular to periplasm), encoded by motB.
- Nitrite [extracellular space] <-> Nitrite [periplasm]. Nitrite transport via diffusion (extracellular to periplasm), encoded by motB.
- Nitrate [extracellular space] <-> Nitrate [periplasm]. Nitrate transport via diffusion (extracellular to periplasm), encoded by motB.
- Phosphate [extracellular space] <-> Phosphate [periplasm]. Phosphate transport via diffusion (extracellular to periplasm), encoded by motB.
- Propionate (n-C3:0) [extracellular space] <-> Propionate (n-C3:0) [periplasm]. Propionate transport via diffusion, encoded by motB.
- Phenylpropanoate [extracellular space] <-> Phenylpropanoate [periplasm]. 3-phenylpropionate transport via diffusion (extracellular to periplasm), no gene assigned.
- L-Prolinylglycine [extracellular space] <-> L-Prolinylglycine [periplasm]. L-Prolinylglycine transport via diffusion (extracellular to periplasm), no gene assigned.
- Psicoselysine [extracellular space] <-> Psicoselysine [periplasm]. Psicoselysine transporter via diffusion (extracellular), no gene assigned.
- Putrescine [extracellular space] <-> Putrescine [periplasm]. Putrescine transport via diffusion (extracellular to periplasm), no gene assigned.
- Pyruvate [extracellular space] <-> Pyruvate [periplasm]. Pyruvate transport via diffusion (extracellular to periplasm), encoded by motB.
- Raffinose [extracellular space] <-> Raffinose [periplasm]. Raffinose transport transport via diffusion extracellular to periplasm, encoded by PC41400_RS08695.
- D-Ribose [extracellular space] <-> D-Ribose [periplasm]. Ribose transport via diffusion (extracellular to periplasm), no gene assigned.
- Salicin [extracellular space] <-> Salicin [periplasm]. Salicin transport transport via diffusion extracellular to periplasm, encoded by PC41400_RS08695.
- Sulfite [extracellular space] <-> Sulfite [periplasm]. Sulfite transport via diffusion (extracellular to periplasm), encoded by motB.
- Sulfate [extracellular space] <-> Sulfate [periplasm]. Sulfate transport via diffusion (extracellular to periplasm), encoded by motB.
- Succinate [extracellular space] <-> Succinate [periplasm]. Succinate transport via diffusion (extracellular to periplasm), no gene assigned.
- Sulfoacetate [extracellular space] <-> Sulfoacetate [periplasm]. Sulfoaceate transport via diffusion (extracellular to periplasm), encoded by motB.
- Taurine [extracellular space] <-> Taurine [periplasm]. Taurine transport via diffusion (extracellular to periplasm), encoded by motB.
- Thiosulfate [extracellular space] <-> Thiosulfate [periplasm]. Thiosulfate transport via diffusion (extracellular to periplasm), encoded by motB.
- Uracil [extracellular space] <-> Uracil [periplasm]. Uracil transport via diffusion (extracellular to periplasm), no gene assigned.
- L-Valine [extracellular space] <-> L-Valine [periplasm]. L-valine transport via diffusion (extracellular to periplasm), encoded by motB.
- L-Xylulose [extracellular space] <-> L-Xylulose [periplasm]. L-xylulose transport via diffusion (extracellular to periplasm), no gene assigned.
- Zinc [extracellular space] <-> Zinc [periplasm]. Zinc (Zn+2) transport via diffusion (extracellular to periplasm), encoded by motB.

Genes: motB, PC41400_RS08695